MapMan bin: RNA processing > pre-mRNA splicing > U6-associated LSm accessory ribonucleoprotein complex > component LSm4
Species: Aegilops tauschii
Database: MapMan bin assignment (PLAZA 5.0)
Identifier: 16.2.3.4
Parent bin: RNA processing > pre-mRNA splicing > U6-associated LSm accessory ribonucleoprotein complex

Genes assigned to this bin (1):
- AET3Gv20400700
